Organism: Amazona guildingii. Proteins placed by automatic annotation (unreviewed entries).

Sub-pathway: D-glyceraldehyde 3-phosphate and beta-D-fructose 6-phosphate from D-ribose 5-phosphate and D-xylulose 5-phosphate (non-oxidative stage)
Step 2 of 3: transaldolase (EC 2.2.1.2). Genes: Taldo1 (AMAGUI_R02173, A0A7L0LVS1)
  D-sedoheptulose 7-phosphate + D-glyceraldehyde 3-phosphate = D-erythrose 4-phosphate + beta-D-fructose 6-phosphate [RHEA:17053]

Sub-pathway: D-ribulose 5-phosphate from D-glucose 6-phosphate (oxidative stage)
Step 2 of 3: 6-phosphogluconolactonase (EC 3.1.1.31). Genes: Pgls_0 (AMAGUI_R09337, A0A7L0MGB4)
  6-phospho-D-glucono-1,5-lactone + H2O = 6-phospho-D-gluconate + H(+) [RHEA:12556]
Step 2 of 3: 6-phosphogluconolactonase (EC 3.1.1.31); glucose-6-phosphate dehydrogenase (NADP(+)) (EC 1.1.1.49); glucose-6-phosphate dehydrogenase [NAD(P)(+)] (EC 1.1.1.363); glucose 1-dehydrogenase [NAD(P)(+)] (EC 1.1.1.47). Genes: H6pd (AMAGUI_R07637, A0A7L0ML04)
  6-phospho-D-glucono-1,5-lactone + H2O = 6-phospho-D-gluconate + H(+) [RHEA:12556]
  D-glucose 6-phosphate + NADP(+) = 6-phospho-D-glucono-1,5-lactone + NADPH + H(+) [RHEA:15841]
  D-glucose 6-phosphate + NAD(+) = 6-phospho-D-glucono-1,5-lactone + NADH + H(+) [RHEA:38215]
  D-glucosamine 6-phosphate + NADP(+) = 2-amino-2-deoxy-6-phospho-D-glucono-1,5-lactone + NADPH + 2 H(+) [RHEA:62088]
  D-glucose + NAD(+) = D-glucono-1,5-lactone + NADH + H(+) [RHEA:14293]
  D-glucose 6-sulfate + NADP(+) = 6-sulfo-D-glucono-1,5-lactone + NADPH + H(+) [RHEA:62080]
  D-galactose 6-phosphate + NADP(+) = 6-phospho-D-galactono-1,5-lactone + NADPH + H(+) [RHEA:62072]
  2-deoxy-D-glucose 6-phosphate + NAD(+) = 2-deoxy-6-phospho-D-glucono-1,5-lactone + NADH + H(+) [RHEA:62064]
  D-galactose 6-phosphate + NAD(+) = 6-phospho-D-galactono-1,5-lactone + NADH + H(+) [RHEA:62076]
  D-glucose + NADP(+) = D-glucono-1,5-lactone + NADPH + H(+) [RHEA:14405]
  2-deoxy-D-glucose 6-phosphate + NADP(+) = 2-deoxy-6-phospho-D-glucono-1,5-lactone + NADPH + H(+) [RHEA:62068]
Step 3 of 3: phosphogluconate dehydrogenase (NADP(+)-dependent, decarboxylating) (EC 1.1.1.44). Genes: Pgd (AMAGUI_R13729, A0A7L0MLG6)
  6-phospho-D-gluconate + NADP(+) = D-ribulose 5-phosphate + CO2 + NADPH [RHEA:10116]

Not placed at a step:
Other members. Genes: Rpia (AMAGUI_R13960, A0A7L0MVM4)

Pathway: pentose phosphate pathway (carbohydrate degradation) in Amazona guildingii.
